Organism: Glycine soja

Inferred computationally, by protein orthology, from the curated rice pathway; names of forms and residue numbers follow that pathway's proteins.

Steps:

Reaction 1: Expression of Hd1 (ABA-independent)
Outputs: Homologues of Hd1
Location: nucleoplasm
Where:
  Homologues of Hd1 = any of LOC114394419, LOC114380795, LOC114422784, LOC114399900

Participating genes (4): LOC114380795, LOC114394419, LOC114399900, LOC114422784

These steps make up the pathway: Drought escape (DE) via ABA-independent pathway
Plant Reactome R-GSO-9928946

Parent pathway: Mild drought